3-deoxy-D-manno-octulosonate biosynthesis in Methylophaga nitratireducenticrescens

Class: Carbohydrate biosynthesis. Proteins placed by automatic annotation (unreviewed entries).

Sub-pathway: 3-deoxy-D-manno-octulosonate from D-ribulose 5-phosphate
Step 2 of 3: 3-deoxy-8-phosphooctulonate synthase (EC 2.5.1.55). Genes: kdsA (Q7A_1521, I1XIX8)
  D-arabinose 5-phosphate + phosphoenolpyruvate + H2O = 3-deoxy-alpha-D-manno-2-octulosonate-8-phosphate + phosphate [RHEA:14053]
